Organism: Burkholderia seminalis. Proteins placed by automatic annotation (unreviewed entries).

Sub-pathway: 3-deoxy-D-manno-octulosonate from D-ribulose 5-phosphate
Step 2 of 3: 3-deoxy-8-phosphooctulonate synthase (EC 2.5.1.55). Genes: kdsA (DT99_034620, A0A8A8DDP3)
  D-arabinose 5-phosphate + phosphoenolpyruvate + H2O = 3-deoxy-alpha-D-manno-2-octulosonate-8-phosphate + phosphate [RHEA:14053]

Pathway: 3-deoxy-D-manno-octulosonate biosynthesis (carbohydrate biosynthesis) in Burkholderia seminalis.
